Fatty acid metabolism in Citrus unshiu

Class: Lipid metabolism. Proteins placed by automatic annotation (unreviewed entries).

Member: stearoyl-[acyl-carrier-protein] 9-desaturase (EC 1.14.19.2). Genes: CUMW_154990 (A0A2H5PPF2), CUMW_257550 (A0A2H5QSI5)
  octadecanoyl-[ACP] + 2 reduced [2Fe-2S]-[ferredoxin] + O2 + 2 H(+) = (9Z)-octadecenoyl-[ACP] + 2 oxidized [2Fe-2S]-[ferredoxin] + 2 H2O [RHEA:11776]
Member: long-chain-fatty-acid--CoA ligase (EC 6.2.1.3). Genes: CUMW_137870 (A0A2H5PHQ8), CUMW_137860 (A0A2H5PHR4)
  a long-chain fatty acid + ATP + CoA = a long-chain fatty acyl-CoA + AMP + diphosphate [RHEA:15421]
Other members. Genes: CUMW_193590 (A0A2H5Q440)
